Urea cycle in Ceratobasidium theobromae

Class: Nitrogen metabolism. Proteins placed by automatic annotation (unreviewed entries).

Sub-pathway: L-ornithine and urea from L-arginine
Step 1 of 1: arginase (EC 3.5.3.1). Genes: CTheo_222 (A0A5N5QZG5)
  L-arginine + H2O = urea + L-ornithine [RHEA:20569]
